Organism: Neomonachus schauinslandi. Proteins placed by automatic annotation (unreviewed entries).

Other members. Genes: UBA3 (A0A2Y9HGG2), NAE1 (A0A2Y9IBX1)

Pathway: protein neddylation (protein modification) in Neomonachus schauinslandi.
